One subsystem of EMBL GEMs Thermus filiformis ATCC 43280, a genome-scale metabolic model of Thermus filiformis ATCC 43280: 10 reactions and 10 genes.
The model file names no subsystems; reactions are grouped by the subsystem or pathway that their identifiers have in BiGG, VMH, KEGG or MetaCyc, so a group may be only a fragment of its pathway.

- L-Alanine + Glyoxylate <-> Glycine + Pyruvate in the cytosol. Alanine glyoxylate aminotransferase  irreversible (EC 2.6.1.44), encoded by WP_082077950.1.
- L-Serine + 5,6,7,8-Tetrahydrofolate <-> Glycine + H2O + 5,10-Methylenetetrahydrofolate in the cytosol. Glycine hydroxymethyltransferase, reversible (EC 2.1.2.1), encoded by WP_038063943.1.
- Acetyl-CoA + Glycine <-> L-2-Amino-3-oxobutanoate + CoA in the cytosol. Glycine C-acetyltransferase (EC 2.3.1.37), encoded by WP_045246162.1.
- NADP+ + D-Serine <-> 2-Aminomalonate semialdehyde + H+ + NADPH in the cytosol. D-serine dehydrogenase, encoded by WP_053043547.1.
- NADP+ + L-Serine <-> 2-Aminomalonate semialdehyde + H+ + NADPH in the cytosol. L-serine dehydrogenase (EC 1.1.1.276), encoded by WP_053043547.1.
- ATP + (R)-Glycerate -> D-Glycerate 2-phosphate + ADP + H+ in the cytosol. Glycerate kinase (EC 2.7.1.31), encoded by WP_038064302.1.
- 3-Phospho-D-glycerate + NAD+ -> 3-Phosphohydroxypyruvate + H+ + NADH in the cytosol. Phosphoglycerate dehydrogenase (EC 1.1.1.95), encoded by WP_038067741.1.
- 3-Phosphohydroxypyruvate + L-Glutamate -> 2-Oxoglutarate + O-Phospho-L-serine in the cytosol. Phosphoserine transaminase (EC 2.6.1.52), encoded by WP_038064630.1.
- L-Serine -> Ammonium + Pyruvate in the cytosol. L-serine deaminase (EC 4.3.1.19), encoded by WP_038063115.1 and WP_038066131.1.
- NAD+ + L-Threonine -> L-2-Amino-3-oxobutanoate + H+ + NADH in the cytosol. L-threonine dehydrogenase (EC 1.1.1.103), encoded by WP_038063787.1.

Subsystem: Glycine and Serine Metabolism